salvianin biosynthesis

Organism: Zea mays
Source: CornCyc table of 20230103 (computationally predicted pathway/genome database)

Reaction steps:
1. pelargonidin-3-O-β-D-glucoside + UDP-α-D-glucose => pelargonidin-3,5-di-O-β-D-glucoside + UDP (EC 2.4.1; RXN-7828)
   enzyme: enzyme, encoded by Zm00001eb386000, Zm00001eb196550
2. pelargonidin-3-O-β-D-glucoside + (E)-caffeoyl-CoA => pelargonidin 3-O-β-D-caffeoylglucoside + pelargonidin 3-O-β-D-caffeoylglucoside + coenzyme A (EC 2.3.1; RXN-7997)
   enzyme: pelargonidin 3-O-glucoside 6''-O-caffeoyltransferase, encoded by Zm00001eb270530
3. UDP-α-D-glucose + pelargonidin 3-O-β-D-caffeoylglucoside => bisdemalonylsalvianin + UDP (EC 2.4.1; RXN-8140)
   no enzyme is linked to this step in the database
4. pelargonidin-3,5-di-O-β-D-glucoside + (E)-caffeoyl-CoA => bisdemalonylsalvianin + coenzyme A (EC 2.3.1; RXN-8138)
   enzyme: caffeoyl-CoA:pelargonidin-3,5-diglucoside-6''-O-acyltransferase, encoded by Zm00001eb270530
   follows step 1
5. bisdemalonylsalvianin + malonyl-CoA => coenzyme A + monodemalonylsalvianin (EC 2.3.1.172; 2.3.1.172-RXN)
   no enzyme is linked to this step in the database
   follows step 3
6. monodemalonylsalvianin + malonyl-CoA => salvianin + coenzyme A (EC 2.3.1.214; RXN-8139)
   no enzyme is linked to this step in the database

Genes (3): Zm00001eb386000, Zm00001eb196550, Zm00001eb270530

Identifier: PWY-5268
Pathway class: Anthocyanin Biosynthesis
Linked pathways: pelargonidin-3-O-β-D-glucoside -> anthocyanin biosynthesis
Evidence in the reference record: computational

Summary (from the reference record of this pathway):
General background: Polyacylated anthocyanins are widespread among flowering plants as exemplified by salvianin (this pathway) and malonylshisonin (shisonin biosynthesis) found in Labiatae and cyanidin 3-O-(3'',6''-O-dimalonyl-β-glucopyranoside) detected in the Asteraceae. Salvianin, the predominant anthocyanin causing the scarlet flower coloration of Salvia splendens has two malonyl groups linked to the 4" and 6"-hydroxyl groups of the 5-glucosyl moiety [PMID 11809447]. Its biosynthesis represents a species-specific variety of the decoration of pelargonin (compare pelargonidin conjugates biosynthesis) that involves glucosylation and aromatic and aliphatic acylation to increase stability, solubility and color variation of the chromophoric anthocyanins [PMID 10066805] [PMID 10845463]. The varying flower coloration of Salvia has been investigated and found to be dependent on the distribution of anthocyanins, more precisely the backbone compounds that formed those anthocyanins. Red to pink-coloured flowers contained pelargonidin derived anthocyanins whereas blue and violet flowers were composed of delphinidin and cyanidin building blocks, respectively [PMID 11809447]. About the pathway: Pelargonidin 3-O-β-D-glucoside represents the starting compound that is stepwise converted into bisdemalonylsalvianin, the precursor for the aliphatic acylation with malonyl-CoA. Those reactions involve 5-O-glucosylation [PMID 10066805] and 3-aromatic acylation with caffeic acid [PMID 10845463] which may proceed via two parallel pathway branches. The exact metabolic succession is not known and possibly will depend on the species involved. Bisdemalonylsalvianin is further malonylated twice on its 5-O-glucosidic moiety which is carried out by two different regio-specific malonyltransferases [PMID 11598135] [PMID 15165190]. Both acyltransferases belong to the BAHD group [PMID 16616872] that constitutes a large family of acyl CoA-utilizing enzymes of high catalytic versatility which often includes numerous homologs of unknown biochemical functions [PMID 10712525]. Although acetyltransferases show low similarities with each other they possess highly conserved sequences indicating the evolvement from a common ancestral gene [PMID 9681034]. The reaction mechanism of the first enzyme, i.e. malonyl-CoA: anthocyanin 5-O-glucoside-6'''-O-malonyltransferase (Ss5MaT1) producing monodemalonylsalvianin has been studied in detail revealing a ternary complex mechanism where both substrates and the enzyme must form a complex before catalysis can take place [PMID 12578391]. The second malonylation forming salvianin is catalyzed by malonyl CoA: anthocyanin 5-O-glucoside-4'''-O-malonyltransferase (Ss5MaT2), an enzyme that despite its close substrate similarity evolved from a different branch of the BAHD family [PMID 15165190]. This enzyme is more related to acetyl-CoA:benzylalcohol acetyltransferase (BEAT) and thus differs from Ss5MaT1 associated with the anthocyanin acyltransferase (AAT) family.
